A KEGG organism pathway
Organism: Paenibacillus swuensis (Prokaryotes > Bacteria > Bacilli > Paenibacillus)
Derived from the reference map by orthology, which does not show that the pathway is active here.
Only part of this genome's gene assignments is listed here.

[Reaction sequence 1]
(1) Uracil <=> 5,6-Dihydrouracil. 5,6-Dihydrouracil + NAD+ <=> Uracil + NADH + H+ (R00977, EC 1.3.1.1). Catalysed by dihydropyrimidine dehydrogenase (NAD+) subunit PreT: SY83_21840; dihydropyrimidine dehydrogenase (NAD+) subunit PreA: SY83_21835.
(2) 5,6-Dihydrouracil <=> 3-Ureidopropionate. 5,6-Dihydrouracil + H2O <=> 3-Ureidopropionate (R02269, EC 3.5.2.2). Catalysed by dihydropyrimidinase: SY83_21830.
(3) 3-Ureidopropionate <=> beta-Alanine. 3-Ureidopropionate + H2O <=> beta-Alanine + CO2 + Ammonia (R00905, EC 3.5.1.6). Catalysed by beta-ureidopropionase / N-carbamoyl-L-amino-acid hydrolase: SY83_21845.
(4) New starting compound: Thymine => (R)-5,6-Dihydrothymine. (R)-5,6-Dihydrothymine + NAD+ <=> Thymine + NADH + H+ (R11026, EC 1.3.1.1). Catalysed by dihydropyrimidine dehydrogenase (NAD+) subunit PreT: SY83_21840; dihydropyrimidine dehydrogenase (NAD+) subunit PreA: SY83_21835.
(5) (R)-5,6-Dihydrothymine => (R)-3-Ureidoisobutyrate. (R)-5,6-Dihydrothymine + H2O <=> (R)-3-Ureidoisobutyrate (R03055, EC 3.5.2.2). Catalysed by dihydropyrimidinase: SY83_21830.
(6) (R)-3-Ureidoisobutyrate => (R)-3-Amino-2-methylpropanoate. (R)-3-Ureidoisobutyrate + H2O <=> (R)-3-Amino-2-methylpropanoate + CO2 + Ammonia (R04666, EC 3.5.1.6). Catalysed by beta-ureidopropionase / N-carbamoyl-L-amino-acid hydrolase: SY83_21845.

[Further reactions]
* 3-Oxopropanoate => Acetyl-CoA. 3-Oxopropanoate + CoA + NAD+ <=> Acetyl-CoA + CO2 + NADH + H+ (R00705, EC 1.2.1.18, 1.2.1.27). Catalysed by malonate-semialdehyde dehydrogenase (acetylating) / methylmalonate-semialdehyde dehydrogenase: SY83_21820.
* 3-Oxopropanoate => Acetyl-CoA. 3-Oxopropanoate + CoA + NADP+ <=> Acetyl-CoA + CO2 + NADPH + H+ (R00706, EC 1.2.1.18). Catalysed by malonate-semialdehyde dehydrogenase (acetylating) / methylmalonate-semialdehyde dehydrogenase: SY83_21820.
* beta-Alanine => Pantothenate. ATP + (R)-Pantoate + beta-Alanine <=> AMP + Diphosphate + Pantothenate (R02473, EC 6.3.2.1). Catalysed by pantoate--beta-alanine ligase: SY83_18405.
* L-Aspartate => beta-Alanine. L-Aspartate <=> beta-Alanine + CO2 (R00489, EC 4.1.1.11). Catalysed by aspartate 1-decarboxylase: SY83_18400.
* 3-Aminopropanal => beta-Alanine. 3-Aminopropanal + NAD+ + H2O <=> beta-Alanine + NADH + H+ (R00904, EC 1.2.1.3). Catalysed by aldehyde dehydrogenase (NAD+): SY83_17375, SY83_19865, SY83_19875.
* 4-Aminobutyraldehyde => 4-Aminobutanoate. 4-Aminobutyraldehyde + NAD+ + H2O <=> 4-Aminobutanoate + NADH + H+ (R02549, EC 1.2.1.3). Catalysed by aldehyde dehydrogenase (NAD+): SY83_17375, SY83_19865, SY83_19875.

Name of this pathway: beta-Alanine metabolism - Paenibacillus swuensis
KEGG pathway pswu00410
Class: Metabolism > Metabolism of other amino acids

[Modules complete in this genome]
* Pyrimidine degradation, uracil => beta-alanine, thymine => 3-aminoisobutanoate (M00046)
